Cellular respiration > tricarboxylic acid cycle > succinate dehydrogenase complex > assembly > flavinylation factor (SDHAF2)
Beta vulgaris, MapMan bin assignment (PLAZA 5.0)

Identifier: 2.3.6.2.1
Parent bin: Cellular respiration > tricarboxylic acid cycle > succinate dehydrogenase complex > assembly

Genes assigned to this bin (1):
- EL10Ac5g11271
